# Coenzyme metabolism > tetrapyrrol biosynthesis > heme biosynthesis and modification > heme oxygenase

Organism: Secale cereale
Source: MapMan bin assignment (PLAZA 5.0)

Genes assigned to this bin (8):
- GWHGASIY011616
- GWHGASIY011613
- GWHGASIY036074
- GWHGASIY021615
- GWHGASIY040145
- GWHGASIY036067
- GWHGASIY022645
- GWHGASIY019300

Identifier: 7.12.5.2
Parent bin: Coenzyme metabolism > tetrapyrrol biosynthesis > heme biosynthesis and modification
